Organism: Saccharobesus litoralis. Proteins placed by automatic annotation (unreviewed entries).

Sub-pathway: acetyl-CoA from acetate
Step 1 of 2: acetate kinase (EC 2.7.2.1). Genes: ackA (C2869_18200, A0A2S0VVK4)
  acetate + ATP = acetyl phosphate + ADP [RHEA:11352]
Step 2 of 2: phosphate acetyltransferase (EC 2.3.1.8). Genes: C2869_18195 (A0A2S0VVH0)
  acetyl-CoA + phosphate = acetyl phosphate + CoA [RHEA:19521]

Pathway: acetyl-CoA biosynthesis (metabolic intermediate biosynthesis) in Saccharobesus litoralis.
